Dimethylallyl diphosphate biosynthesis in Actinobacillus ureae ATCC 25976

Class: Isoprenoid biosynthesis. Proteins placed by automatic annotation (unreviewed entries).

Sub-pathway: dimethylallyl diphosphate from (2E)-4-hydroxy-3-methylbutenyl diphosphate
Step 1 of 1: 4-hydroxy-3-methylbut-2-enyl diphosphate reductase (EC 1.17.7.4). Genes: ispH (HMPREF0027_0224, E8KEF7)
  isopentenyl diphosphate + 2 oxidized [2Fe-2S]-[ferredoxin] + H2O = (2E)-4-hydroxy-3-methylbut-2-enyl diphosphate + 2 reduced [2Fe-2S]-[ferredoxin] + 2 H(+) [RHEA:24488]
  dimethylallyl diphosphate + 2 oxidized [2Fe-2S]-[ferredoxin] + H2O = (2E)-4-hydroxy-3-methylbut-2-enyl diphosphate + 2 reduced [2Fe-2S]-[ferredoxin] + 2 H(+) [RHEA:24825]
